Galactose metabolism - Brevundimonas pondensis
KEGG pathway bpon00052
Organism: Brevundimonas pondensis (Prokaryotes > Bacteria > Alphaproteobacteria > Brevundimonas)
The steps and any description are KEGG's general ones. This genome's genes are matched to them by orthology.
Class: Metabolism > Carbohydrate metabolism

Reactions
  D-Galactose <=> alpha-D-Galactose (R10619, EC 5.1.3.3). Catalysed by aldose 1-epimerase: IFE19_15290.
  alpha-D-Glucose <=> alpha-D-Glucose 6-phosphate. ATP + alpha-D-Glucose <=> ADP + alpha-D-Glucose 6-phosphate (R01786, EC 2.7.1.2). Catalysed by glucokinase: glk (IFE19_02090).
  Sucrose => D-Glucose + D-Fructose. Sucrose + H2O <=> D-Fructose + D-Glucose (R00801, EC 3.2.1.20). Catalysed by alpha-glucosidase: IFE19_03510, IFE19_03520.
  D-Glucose 1-phosphate <=> UDP-glucose. UTP + D-Glucose 1-phosphate <=> Diphosphate + UDP-glucose (R00289, EC 2.7.7.9). Catalysed by UTP--glucose-1-phosphate uridylyltransferase: galU (IFE19_17380).
  D-Glucose 1-phosphate <=> alpha-D-Glucose 6-phosphate (R00959, EC 5.4.2.2). Catalysed by phosphomannomutase / phosphoglucomutase: IFE19_17405.
